A KEGG organism pathway
Organism: Pseudomonas beijingensis (Prokaryotes > Bacteria > other Gammaproteobacteria > Pseudomonas)
The steps and any description are KEGG's general ones. This genome's genes are matched to them by orthology.
Only part of this genome's gene assignments is listed here.

## Genes
- ligA (PSH84_13735): DNA ligase (NAD+) [K01972; EC 6.5.1.2]
- ligB (PSH84_26560): DNA ligase (NAD+) [K01972; EC 6.5.1.2]
- polA (PSH84_00180): DNA polymerase I [K02335; EC 2.7.7.7]
- uvrB (PSH84_23605): excinuclease ABC subunit B [K03702]
- uvrC (PSH84_15775): excinuclease ABC subunit C [K03703]
- mfd (PSH84_14020): transcription-repair coupling factor (superfamily II helicase) [K03723; EC 5.6.2.4]

The pathway described above: Nucleotide excision repair - Pseudomonas beijingensis
KEGG pathway pbej03420
Class: Genetic Information Processing > Replication and repair

Nucleotide excision repair (NER) is a mechanism to recognize and repair bulky DNA damage caused by compounds, environmental carcinogens, and exposure to UV-light. In humans hereditary defects in the NER pathway are linked to at least three diseases: xeroderma pigmentosum (XP), Cockayne syndrome (CS), and trichothiodystrophy (TTD). The repair of damaged DNA involves at least 30 polypeptides within two different sub-pathways of NER known as transcription-coupled repair (TCR-NER) and global genome repair (GGR-NER). TCR refers to the expedited repair of lesions located in the actively transcribed strand of genes by RNA polymerase II (RNAP II). In GGR-NER the first step of damage recognition involves XPC-hHR23B complex together with XPE complex (in prokaryotes, uvrAB complex). The following steps of GGR-NER and TCR-NER are similar.
